Organism: Panicum hallii
Source: MapMan bin assignment (PLAZA 5.0)

Protein factor (1):
Pahal.2G329600

Protein factor (1):
Pahal.7G110100

Protein factor (1):
Pahal.5G529900

MapMan bin: RNA processing > pre-mRNA splicing > U12-type-intron-specific minor spliceosome > U11 small nuclear ribonucleoprotein particle (snRNP)
Identifier: 16.2.4.1
Parent bin: RNA processing > pre-mRNA splicing > U12-type-intron-specific minor spliceosome
Child terms with annotated genes: RNA processing > pre-mRNA splicing > U12-type-intron-specific minor spliceosome > U11 small nuclear ribonucleoprotein particle (snRNP) > protein factor (U11-35K) (1); RNA processing > pre-mRNA splicing > U12-type-intron-specific minor spliceosome > U11 small nuclear ribonucleoprotein particle (snRNP) > protein factor (U11-48K) (1); RNA processing > pre-mRNA splicing > U12-type-intron-specific minor spliceosome > U11 small nuclear ribonucleoprotein particle (snRNP) > protein factor (U11-59K) (1)
